Lipid metabolism > lipid degradation > phospholipase activities
Prasinoderma coloniale, MapMan bin assignment (PLAZA 5.0)

Identifier: 5.7.2
Parent bin: Lipid metabolism > lipid degradation
Child terms with annotated genes: Lipid metabolism > lipid degradation > phospholipase activities > phospholipase A1 activities (1)

Lipid metabolism > lipid degradation > phospholipase activities > phospholipase A1 activities (1):
PRCOL_00002757
